Clusters of the STRING functional association network
Organism: Oryzias latipes
Each line gives the genes, then the name.

LOC101174367, LOC101160679, LOC101167057, LOC101165165, itpka, LOC105354871 -> inositol-1,4,5-trisphosphate 3-kinase activity, and Inositol 5-phosphatase
vac14, LOC101157977, MTMR4, FIG4, wdr91, pikfyve, sbf2, sbf1, dipk2a, mtmr10, mtmr2, mtmr3, wdr81 -> phosphatidylinositol-3,5-bisphosphate phosphatase activity, and Myotubularin protein
pcgf5, rnf2, H2LSI7_ORYLA, LOC101160166, LOC101160413, cbx6a, RING1, cbx2, LOC101172611, pcgf2 -> PRC1 complex
vac14, MTMR4, FIG4, pikfyve, sbf1, dipk2a, mtmr3 -> Synthesis of PIPs at the late endosome membrane, and Regulation of phosphatidylinositol dephosphorylation
rnf2, H2LSI7_ORYLA, LOC101160166, LOC101160413, LOC101172611 -> PRC1 complex
LOC101163203, LOC101166093, ISYNA1, inpp1, LOC101166344 -> Inositol biosynthetic process
traf6, REL, ikbkg, ikbkb, LOC101162959, nfkb2, irak4, nod1, LOC101174929, map3k8, azi2, relb, tlr3, ripk2, LOC101160555, LOC101171857, myd88, tab1, unc93b1, LOC101158728, LOC101163128, CHUK, LOC101155055, tirap, setd6, LOC101155381, ikbke, LOC101162015, nfkbia, TLR8, traf3, LOC101169168, tab3, map3k7, tab2, LOC101169500, nfkb1, Tbkbp1, LOC101154981, LOC101158892, nod2, LOC101167675, LOC101160620, LOC101158057, LOC101166698, tbk1, LOC105356874, tank, nfkbie -> Toll-like receptor signaling pathway, and I-kappaB kinase/NF-kappaB signaling
traf6, REL, ikbkg, ikbkb, LOC101162959, nfkb2, irak4, nod1, LOC101174929, map3k8, relb, tlr3, ripk2, LOC101160555, LOC101171857, myd88, tab1, unc93b1, LOC101158728, LOC101163128, CHUK, LOC101155055, tirap, setd6, LOC101155381, LOC101162015, nfkbia, TLR8, traf3, LOC101169168, tab3, map3k7, tab2, LOC101169500, nfkb1, LOC101154981, LOC101158892, nod2, LOC101158057, LOC101166698, tbk1, LOC105356874, nfkbie -> Mixed, incl. Toll-like receptor signaling pathway, and RIP-mediated NFkB activation via ZBP1
traf6, ikbkg, LOC101162959, irak4, nod1, LOC101174929, tlr3, ripk2, LOC101160555, myd88, tab1, unc93b1, LOC101163128, CHUK, LOC101155055, tirap, LOC101155381, TLR8, traf3, LOC101169168, tab3, map3k7, tab2, LOC101169500, LOC101154981, LOC101158892, nod2, LOC101158057, LOC101166698, tbk1, LOC105356874 -> Toll-like receptor signaling pathway, and IRAK2 mediated activation of TAK1 complex
traf6, ikbkg, LOC101162959, irak4, nod1, LOC101174929, tlr3, ripk2, myd88, tab1, LOC101163128, CHUK, tirap, LOC101155381, traf3, tab3, map3k7, tab2, LOC101154981, LOC101158892, nod2, LOC101166698, tbk1, LOC105356874 -> JNK (c-Jun kinases) phosphorylation and  activation mediated by activated human TAK1, and Toll-like receptor
traf6, ikbkg, irak4, tlr3, myd88, tab1, CHUK, tirap, traf3, tab3, map3k7, tab2, LOC101154981, LOC101158892, LOC101166698, tbk1, LOC105356874 -> Mixed, incl. IRAK2 mediated activation of TAK1 complex, and Activation of IRF3/IRF7 mediated by TBK1/IKK epsilon
traf6, ikbkg, irak4, myd88, tab1, CHUK, tirap, tab3, map3k7, tab2, LOC101166698 -> IRAK2 mediated activation of TAK1 complex, and NF-kappa-B essential modulator NEMO
ikbkg, tab1, CHUK, tab3, map3k7, tab2 -> IRAK2 mediated activation of TAK1 complex, and NF-kappa-B essential modulator NEMO
traf6, irak4, myd88, tirap, LOC101166698 -> p75NTR recruits signalling complexes, and Toll-like receptor binding
tlr3, traf3, LOC101154981, LOC101158892, tbk1 -> Activation of IRF3/IRF7 mediated by TBK1/IKK epsilon, and TIR domain
pcgf5, cbx6a, RING1, cbx2, pcgf2 -> RAWUL domain, and Chromobox protein homolog 2
LOC101160555, unc93b1, LOC101155055, TLR8, LOC101169168, LOC101169500, LOC101158057 -> Trafficking and processing of endosomal TLR, and Innate immunity
ikbkb, nfkb2, map3k8, relb, LOC101171857, LOC101158728, LOC101162015, nfkbia, nfkb1, nfkbie -> RIP-mediated NFkB activation via ZBP1, and NF-kappa-B/Dorsal
ikbkb, LOC101171857, LOC101162015, nfkbia, nfkb1 -> RIP-mediated NFkB activation via ZBP1
azi2, ikbke, Tbkbp1, LOC101160620, tank -> Deubiquitinase activator activity, and TANK-binding kinase 1, coiled-coil domain 1
LOC101158994, LOC101167979, LOC101168985, LOC101169661, tesk1, pdzrn4, LOC101167088, LOC101160520, nek10, btk, LOC101157048, PDZRN4 -> Mixed, incl. Pellino, and Negative regulation of cilium assembly
LOC101158994, LOC101169661, tesk1, pdzrn4, LOC101160520, btk -> Pellino, and Negative regulation of cilium assembly
LOC101167979, LOC101168985, LOC101167088, nek10, LOC101157048, PDZRN4 -> Mixed, incl. Pellino, and Potassium channel inhibitor activity
LOC101172398, LOC101162283, prkce, card11, prkcq, prkcd, card9, ENSORLP00000037302, LOC101158686, LOC101158194, bcl10, CARD10, LOC101171170 -> Mixed, incl. MALT1 immunoglobulin-like domain, and Protein kinase C, delta/epsilon/eta/theta types
card11, prkcq, LOC101158686, LOC101158194, CARD10 -> MALT1 immunoglobulin-like domain, and Guanylate kinase
LOC101166217, LOC101169738, LOC101168744, LOC101169745, tax1bp1, LOC101162956, spata2, LOC101172593, LOC101164686, tnfrsf1a, plekhg6, bag4, LOC101166590, LOC101174057, cyld, LOC101163809, plekhg5, LOC101155382, LOC101158722, tnfaip3, nsmaf, tnip1, LOC101168392, LOC101171199, spata2l, LOC105357917, otud7b, LOC101173317, sharpin, LOC101168990, LOC101168449, LOC101167576, LOC101169979, LOC101169979-2 -> Mixed, incl. TNFR1-induced proapoptotic signaling, and TRIAD supradomain
LOC101166217, LOC101169745, tax1bp1, LOC101162956, spata2, LOC101172593, LOC101164686, tnfrsf1a, plekhg6, bag4, LOC101166590, LOC101174057, cyld, LOC101163809, plekhg5, LOC101155382, LOC101158722, tnfaip3, nsmaf, tnip1, LOC101168392, spata2l, LOC105357917, otud7b, LOC101173317, sharpin, LOC101168449, LOC101167576 -> Mixed, incl. TNFR1-induced proapoptotic signaling, and CALCOCO1/2, zinc finger UBZ1-type
LOC101166217, LOC101169745, LOC101162956, spata2, LOC101164686, LOC101174057, cyld, LOC101163809, LOC101155382, spata2l, LOC105357917, sharpin -> LUBAC complex, and Protein linear deubiquitination
LOC101166217, LOC101169745, LOC101174057, LOC101155382, sharpin -> LUBAC complex
spata2, cyld, LOC101163809, spata2l, LOC105357917 -> Protein linear deubiquitination, and PUB-like domain superfamily
tax1bp1, LOC101172593, tnfrsf1a, plekhg6, bag4, LOC101166590, plekhg5, tnfaip3, nsmaf, tnip1, LOC101168392, otud7b, LOC101173317 -> Mixed, incl. Protein deubiquitination involved in ubiquitin-dependent protein catabolic process, and TNFR1-mediated ceramide production
tax1bp1, LOC101172593, tnfrsf1a, tnfaip3, tnip1, LOC101173317 -> CALCOCO1/2, zinc finger UBZ1-type, and TNFR1-mediated ceramide production
LOC101169738, LOC101168744, LOC101171199, LOC101168990, LOC101169979, LOC101169979-2 -> TRIAD supradomain
LOC101170323, LOC101167049, LOC101155367, LOC101174595, opgb, LOC105354544, LOC101166422, LOC101159531, LOC101167626, tnfsf13b, LOC101161312, LOC101161557, opga, LOC100301586, LOC101161466, LOC105355953, tnfsf12, tnfrsf11a -> TNF receptor superfamily (TNFSF) members mediating non-canonical NF-kB pathway, and Tumour necrosis factor domain
LOC101170323, LOC101167049, LOC101155367, LOC101174595, LOC101166422, LOC101167626, tnfsf13b, LOC100301586, LOC105355953, tnfsf12, tnfrsf11a -> TNF receptor superfamily (TNFSF) members mediating non-canonical NF-kB pathway, and Tumour necrosis factor domain
LOC101170323, LOC101167049, tnfsf13b, LOC100301586, LOC105355953, tnfsf12 -> B cell proliferation, and Fas receptor
LOC101155367, LOC101174595, LOC101166422, LOC101167626, tnfrsf11a -> TNF receptor superfamily (TNFSF) members mediating non-canonical NF-kB pathway
opgb, LOC105354544, LOC101159531, LOC101161312, LOC101161557, opga, LOC101161466 -> TNFs bind their physiological receptors, and T cell chemotaxis
LOC101159282, LOC101168213, LOC101172600, LOC101168864, LOC100049265, casp3, LOC101168078, LOC101164440, LOC105354571, LOC100125536, casp8, tnfsf10, LOC101165252, casp2, H2M9U1_ORYLA, LOC101168028, LOC101172365, LOC101156325, apaf1, LOC101174474, LOC101167083, cflar, bcl2, LOC101171965, LOC101164618, LOC101175466, LOC101160750, ripk1, LOC101168038, LOC101168285, bad, LOC101168459, ENSORLP00000032097, LOC101172833, birc7, diablo, bmf, ENSORLP00000037834, LOC101165300, fas, LOC101166883, LOC101168687, LOC101159737, tradd, casp9, LOC101159503, ENSORLP00000041676, LOC101173213, aven, fadd, LOC101171465, LOC101173230, LOC101165110 -> Regulated Necrosis, and Intrinsic Pathway for Apoptosis
LOC101159282, LOC101168213, LOC101172600, LOC100049265, casp3, LOC101164440, H2M9U1_ORYLA, LOC101168028, LOC101156325, apaf1, LOC101174474, LOC101167083, bcl2, LOC101171965, LOC101175466, bad, LOC101168459, ENSORLP00000032097, birc7, diablo, bmf, ENSORLP00000037834, LOC101165300, LOC101166883, LOC101168687, casp9, LOC101159503, ENSORLP00000041676, LOC101173213, aven, LOC101171465, LOC101165110 -> Intrinsic Pathway for Apoptosis, and BIR repeat
